Organism: Enterococcus casseliflavus EC20. Proteins placed by automatic annotation (unreviewed entries).

Sub-pathway: glutathione from L-cysteine and L-glutamate
Step 1 of 2: glutamate--cysteine ligase (EC 6.3.2.2); glutathione synthase (EC 6.3.2.3). Genes: gshAB (ECBG_01440, C9A9L0)
  L-cysteine + L-glutamate + ATP = gamma-L-glutamyl-L-cysteine + ADP + phosphate + H(+) [RHEA:13285]
  gamma-L-glutamyl-L-cysteine + glycine + ATP = glutathione + ADP + phosphate + H(+) [RHEA:13557]

Pathway: glutathione biosynthesis (sulfur metabolism) in Enterococcus casseliflavus EC20.
